cell > eyespot;nucleotide metabolism > synthesis > purine;hormone metabolism
Chlamydomonas reinhardtii, MapMan bin assignment (MapMan 3, JGI v5.5)

Parent bin: cell > eyespot;nucleotide metabolism > synthesis
Child terms with annotated genes: cell > eyespot;nucleotide metabolism > synthesis > purine;hormone metabolism > cytokinin (1)

cell > eyespot;nucleotide metabolism > synthesis > purine;hormone metabolism > cytokinin (1):
- CHLRE_11g467678v5 (uncharacterized protein)
